Organism: Allochromatium vinosum DSM 180. Proteins placed by automatic annotation (unreviewed entries).

Member: preQ1 synthase (EC 1.7.1.13). Genes: queF (Alvin_2114, D3RVA4)
  7-aminomethyl-7-carbaguanine + 2 NADP(+) = 7-cyano-7-carbaguanine + 2 NADPH + 3 H(+) [RHEA:13409]
Member: tRNA-guanosine(34) preQ1 transglycosylase (EC 2.4.2.29). Genes: tgt (Alvin_0811, D3RQF3)
  7-aminomethyl-7-carbaguanine + guanosine(34) in tRNA = 7-aminomethyl-7-carbaguanosine(34) in tRNA + guanine [RHEA:24104]
Member: S-adenosylmethionine:tRNA ribosyltransferase-isomerase (EC 2.4.99.17). Genes: queA (Alvin_0281, D3RMI6)
  7-aminomethyl-7-carbaguanosine(34) in tRNA + S-adenosyl-L-methionine = epoxyqueuosine(34) in tRNA + adenine + L-methionine + 2 H(+) [RHEA:32155]
Member: epoxyqueuosine reductase (EC 1.17.99.6). Genes: queG (Alvin_1059, D3RRU4)
  epoxyqueuosine(34) in tRNA + AH2 = queuosine(34) in tRNA + A + H2O [RHEA:32159]

Pathway: tRNA-queuosine biosynthesis (trna modification) in Allochromatium vinosum DSM 180.
